Organism: Helicobacter acinonychis str. Sheeba. Proteins placed by automatic annotation (unreviewed entries).

Sub-pathway: (S)-malate from fumarate
Step 1 of 1: fumarate hydratase (EC 4.2.1.2). Genes: fumC (Hac_0131, Q17ZE3)
  (S)-malate = fumarate + H2O [RHEA:12460]

Sub-pathway: isocitrate from oxaloacetate
Step 1 of 2: citrate synthase (unknown stereospecificity) (EC 2.3.3.16); citrate (Si)-synthase (EC 2.3.3.1). Genes: gltA (Hac_0040, Q17ZM3)
  oxaloacetate + acetyl-CoA + H2O = citrate + CoA + H(+) [RHEA:16845]
Step 2 of 2: aconitate hydratase (EC 4.2.1.3); 2-methylisocitrate dehydratase (EC 4.2.1.99). Genes: acnB (Hac_0644, Q17Y25)
  citrate = D-threo-isocitrate [RHEA:10336]
  (2S,3R)-3-hydroxybutane-1,2,3-tricarboxylate = 2-methyl-cis-aconitate + H2O [RHEA:17941]

Pathway: tricarboxylic acid cycle (carbohydrate metabolism) in Helicobacter acinonychis str. Sheeba.
